Organism: Oryza alta
Source: MapMan bin assignment (PLAZA 5.0)

Translocator (3):
GWHGAZTO040399, GWHGAZTO054125, GWHGAZTO033488

MapMan bin: Carbohydrate metabolism > sucrose metabolism > triose-phosphate translocation
Identifier: 3.1.1
Parent bin: Carbohydrate metabolism > sucrose metabolism
Child terms with annotated genes: Carbohydrate metabolism > sucrose metabolism > triose-phosphate translocation > triose phosphate:phosphate translocator (3)
